MapMan bin: Multi-process regulation > Programmed Cell Death (PCD) system > PCD suppressor (BI-1)
Species: Ceratophyllum demersum
Database: MapMan bin assignment (PLAZA 5.0)
Identifier: 27.2.3
Parent bin: Multi-process regulation > Programmed Cell Death (PCD) system

Genes assigned to this bin (2):
- CDE12G0326
- CDE04G2711
